N-acetylneuraminate degradation in Reinekea forsetii

Class: Amino-sugar metabolism. Proteins placed by automatic annotation (unreviewed entries).

Sub-pathway: D-fructose 6-phosphate from N-acetylneuraminate
Step 3 of 5: N-acylglucosamine-6-phosphate 2-epimerase (EC 5.1.3.9). Genes: nanE (REIFOR_02429, A0A2K8KWT9)
  an N-acyl-D-glucosamine 6-phosphate = an N-acyl-D-mannosamine 6-phosphate [RHEA:23932]
Step 5 of 5: glucosamine-6-phosphate deaminase (EC 3.5.99.6). Genes: nagB (REIFOR_02600, A0A2K8KXH0)
  alpha-D-glucosamine 6-phosphate + H2O = beta-D-fructose 6-phosphate + NH4(+) [RHEA:12172]
